# Circadian rhythm - fly - Aquarana catesbeiana (American bullfrog)
KEGG pathway acat04711
Organism: Aquarana catesbeiana (American bullfrog) (Eukaryotes > Animals > Amphibians > Anura)
Derived from the reference map by orthology, which does not show that the pathway is active here.
Class: Organismal Systems > Environmental adaptation

## Interactions and regulation (reference wiring, genes placed by orthology)
- Key: -> activation, -| inhibition, => induced expression, =| repressed expression, --- binding, -+- dissociation, ..> indirect effect, -/- lost interaction, ... state change.
- CSNK1E phosphorylates PER2
- PER2 -> the complex of CSNK1E + PER2
- the complex of CSNK1E + PER2 ... the complex of CSNK1E + PER2
- the complex of CSNK1E + PER2 ... the complex of CSNK1E + PER2
- the complex of CSNK1E + PER2 -| the complex of BMAL1 + CLOCK
- the complex of BMAL1 + CLOCK => PER2; HLF
- HLF => CLOCK; BMAL1
- the complex of LSM12 + ATXN2 -> PER2 (indirect effect)

## Genes
- CLOCK (141114885): circadian locomoter output cycles kaput protein [K02223; EC 2.3.1.48]
- BMAL1 (141111869): aryl hydrocarbon receptor nuclear translocator-like protein 1 [K02296]
- PER2 (141139585): period circadian protein 2 [K02633]
- GSK3B (141129467): glycogen synthase kinase-3 beta [K03083; EC 2.7.11.26]
- CSNK1E (141103226): casein kinase 1, epsilon [K08960; EC 2.7.11.1]
- HLF (141113489): hepatic leukemia factor [K09057]
- ATXN2 (141139755): ataxin-2 [K23625]
- LSM12 (141114216): protein LSM12 [K23643]
